Organism: Schrenkiella parvula
Source: MapMan bin assignment (PLAZA 5.0)

Maltose transporter (1):
Sp6g26700

Glucose transporter (1):
Sp6g27990

MapMan bin: Carbohydrate metabolism > starch metabolism > degradation > sugar translocation
Identifier: 3.2.3.4
Parent bin: Carbohydrate metabolism > starch metabolism > degradation
Child terms with annotated genes: Carbohydrate metabolism > starch metabolism > degradation > sugar translocation > maltose transporter (MEX) (1); Carbohydrate metabolism > starch metabolism > degradation > sugar translocation > glucose transporter (GlcT) (1)
